One subsystem of EMBL GEMs Cycloclasticus pugetii PS 1, a genome-scale metabolic model of Cycloclasticus pugetii PS 1: 10 reactions and 12 genes.
The model file names no subsystems; reactions are grouped by the subsystem or pathway that their identifiers have in BiGG, VMH, KEGG or MetaCyc, so a group may be only a fragment of its pathway.

1. Oxoglutarate dehydrogenase (dihydrolipoamide S-succinyltransferase), EC 2.3.1.61
   Coenzyme A + S Succinyldihydrolipoamide -> Succinyl-CoA + Dihydrolipoamide  (cytosol)
   Genes: WP_015006227.1

2. Succinyl-CoA synthetase (ADP-forming), EC 6.2.1.5
   ATP + Coenzyme A + Succinate <-> ADP + Phosphate + Succinyl-CoA  (cytosol)
   Genes: WP_015005108.1 and WP_015005109.1

3. Fumarase, EC 4.2.1.2
   Fumarate + H2O <-> L-Malate  (cytosol)
   Genes: WP_020162363.1

4. Malate dehydrogenase, EC 1.1.1.37
   L-Malate + Nicotinamide adenine dinucleotide <-> H+ + Nicotinamide adenine dinucleotide - reduced + Oxaloacetate  (cytosol)
   Genes: WP_020162374.1

5. Citrate synthase, EC 2.3.3.3
   Acetyl-CoA + H2O + Oxaloacetate -> Citrate + Coenzyme A + H+  (cytosol)
   Genes: WP_015004863.1 or WP_015005994.1

6. Aconitase, EC 4.2.1.3
   Citrate <-> Isocitrate  (cytosol)
   Genes: WP_015005902.1

7. Aconitase (half-reaction B, Isocitrate hydro-lyase), EC 4.2.1.3
   Cis-Aconitate + H2O <-> Isocitrate  (cytosol)
   Genes: WP_015005902.1

8. Isocitrate dehydrogenase (NADP), EC 1.1.1.42
   Isocitrate + Nicotinamide adenine dinucleotide phosphate <-> 2-Oxoglutarate + CO2 + Nicotinamide adenine dinucleotide phosphate - reduced  (cytosol)
   Genes: WP_020162468.1

9. 2-Oxogluterate dehydrogenase, EC 2.3.1.61
   2-Oxoglutarate + Coenzyme A + Nicotinamide adenine dinucleotide -> CO2 + Nicotinamide adenine dinucleotide - reduced + Succinyl-CoA  (cytosol)
   Genes: (WP_015006227.1 and WP_015006228.1 and WP_016390080.1) or (WP_015006227.1 and WP_016390080.1 and WP_020162608.1)

10. Aconitase (half-reaction A, Citrate hydro-lyase), EC 4.2.1.3
   Citrate <-> Cis-Aconitate + H2O  (cytosol)
   Genes: WP_015005902.1

Subsystem: Citric Acid Cycle